Glycerol degradation via glycerol kinase pathway in Paracoccus alcaliphilus

Class: Polyol metabolism. Proteins placed by automatic annotation (unreviewed entries).

Sub-pathway: sn-glycerol 3-phosphate from glycerol
Step 1 of 1: glycerol kinase (EC 2.7.1.30). Genes: glpK (SAMN04489859_1007127, A0A1H8GSQ3)
  glycerol + ATP = sn-glycerol 3-phosphate + ADP + H(+) [RHEA:21644]
